UDP-alpha-D-xylose biosynthesis in Caballeronia zhejiangensis

Class: Nucleotide-sugar biosynthesis. Proteins placed by automatic annotation (unreviewed entries).

Other members. Genes: BG60_26065 (A0A656QRM5)
